Lipid A biosynthesis in Promethearchaeum syntrophicum

Genome GCF_008000775.1 (Asgardarchaeota); 2 of 9 orthologous groups present.

- LpxD, UDP-3-O-[3-hydroxymyristoyl] glucosamine N-acyltransferase (COG1044; EC 2.3.1.191): DSAG12_RS06030 (WP_147662305.1, 216 aa)
  a UDP-3-O-[(3R)-3-hydroxyacyl]-alpha-D-glucosamine + a (3R)-hydroxyacyl-[ACP] = a UDP-2-N,3-O-bis[(3R)-3-hydroxyacyl]-alpha-D-glucosamine + holo-[ACP] + H(+)
- LpxP, Palmitoleoyl-ACP: Kdo2-lipid-IV acyltransferase (COG1560; EC 2.3.1.242): DSAG12_RS00200 (WP_147661193.1, 464 aa), DSAG12_RS04755 (WP_147662058.1, 467 aa), DSAG12_RS10945 (WP_147663260.1, 463 aa), DSAG12_RS14220 (WP_147663961.1, 467 aa), DSAG12_RS15715 (WP_147664244.1, 466 aa), DSAG12_RS16140 (WP_147664324.1, 441 aa)
  (9Z)-hexadecenoyl-[ACP] + alpha-Kdo-(2->4)-alpha-Kdo-(2->6)-lipid IVA (E. coli) = (9Z)-hexadecenoyl-(Kdo)2-lipid IVA (E. coli) + holo-[ACP]
Not found in this genome: LpxA (COG1043), LpxC (COG0774), LpxB (COG0763), LpxK (COG1663), KdsA (COG2877), KdsB (COG1212), KdtA (COG1519)
